One subsystem of EMBL GEMs Jannaschia seosinensis CECT 7799, a genome-scale metabolic model of Jannaschia seosinensis CECT 7799: 7 reactions and 6 genes.
The model file names no subsystems; reactions are grouped by the subsystem or pathway that their identifiers have in BiGG, VMH, KEGG or MetaCyc, so a group may be only a fragment of its pathway.

1. 3  nucleotidase  3  AMP, EC 3.1.3.6
   H2O + 3'-AMP -> Adenosine + Phosphate  (cytosol)
   Genes: WP_055662931.1

2. 3  nucleotidase  3  UMP, EC 3.1.3.6
   H2O + 3'-UMP -> Phosphate + Uridine  (cytosol)
   Genes: WP_055662931.1

3. 3  nucleotidase  3  cMP, EC 3.1.3.6
   H2O + 3'-cmp -> Cytidine + Phosphate  (cytosol)
   Genes: WP_055662931.1

4. 3  nucleotidase  guanosine 3  phosphate, EC 3.1.3.6
   H2O + 3'-GMP -> Guanosine + Phosphate  (cytosol)
   Genes: WP_055662931.1

5. Phosphoribosylformylglycinamidine synthase, EC 6.3.5.3
   ATP + N2-Formyl-N1-(5-phospho-D-ribosyl)glycinamide + L-Glutamine + H2O -> ADP + 2-(Formamido)-N1-(5-phospho-D-ribosyl)acetamidine + L-Glutamate + 2 H+ + Phosphate  (cytosol)
   Genes: WP_055662467.1 and WP_055662469.1 and WP_055662481.1

6. Phosphoribosylaminoimidazole synthetase, EC 6.3.3.1
   ATP + 2-(Formamido)-N1-(5-phospho-D-ribosyl)acetamidine -> ADP + 5-amino-1-(5-phospho-D-ribosyl)imidazole + H+ + Phosphate  (cytosol)
   Genes: WP_055664332.1

7. Uricase, EC 1.7.3.3
   2 H2O + O2 + Urate -> Allantoin + CO2 + Hydrogen peroxide  (cytosol)
   Genes: WP_055663591.1

Genes: WP_055662931.1, WP_055664332.1, WP_055662467.1, WP_055662469.1, WP_055662481.1, WP_055663591.1

Subsystem: Nucleotides and nucleic acids